# RNA polymerase - Riemerella anatipestifer ATCC 11845 = DSM 15868
KEGG pathway ran03020
Organism: Riemerella anatipestifer ATCC 11845 = DSM 15868 (Prokaryotes > Bacteria > Bacteroidota > Riemerella)
Projected from a reference pathway through KEGG orthologs, so not all of it need apply to this organism.
Class: Genetic Information Processing > Transcription

Genes
- Riean_1519: DNA-directed RNA polymerase subunit beta [K03043; EC 2.7.7.6]
- Riean_1520: DNA-directed RNA polymerase subunit beta' [K03046; EC 2.7.7.6]
- Riean_0879: DNA-directed RNA polymerase subunit alpha [K03040; EC 2.7.7.6]
